Alternate Carbon Metabolism in Hymenobacter sedentarius DG5B
Subsystem of EMBL GEMs Hymenobacter sedentarius DG5B, a genome-scale metabolic model of Hymenobacter sedentarius DG5B. It holds 97 reactions and 76 genes.
The model file names no subsystems; reactions are grouped by the subsystem or pathway that their identifiers have in BiGG, VMH, KEGG or MetaCyc, so a group may be only a fragment of its pathway.

reaction | equation | compartment | EC | gene rule | PMID
5-dehydro-D-gluconate reductase | 5-Dehydro-D-gluconate + H+ + NADPH ⇌ D-Gluconate + NADP+ | cytosol | 1.1.1.69 | WP_068197424.1 | -
Arabinose-5-phosphate isomerase | D-Ribulose 5-phosphate ⇌ D-Arabinose 5-phosphate | cytosol | 5.3.1.13 | WP_068189747.1 | -
N-acetylmuramate 6-phosphate hydrolase | N-acetylmuramate 6-phosphate + H2O → N-Acetyl-D-glucosamine 6-phosphate + D-Lactate | cytosol | 4.2.1.126 | WP_068189269.1 | -
N-acetylmannosamine 6-phosphate epimerase | N-Acetyl-D-mannosamine 6-phosphate ⇌ N-Acetyl-D-glucosamine 6-phosphate | cytosol | 5.1.3.9 | - | -
N-Acetylneuraminate lyase | N-Acetylneuraminate → N-Acetyl-D-mannosamine + Pyruvate | cytosol | 4.1.3.3 | - | -
N-acetyl-D-mannosamine kinase | N-Acetyl-D-mannosamine + ATP → N-Acetyl-D-mannosamine 6-phosphate + ADP + H+ | cytosol | 2.7.1.60 | - | -
2-dehydro-3-deoxy-6-phosphogalactonate aldolase | 2-Dehydro-3-deoxy-D-galactonate 6-phosphate ⇌ Glyceraldehyde 3-phosphate + Pyruvate | cytosol | 4.1.2.55 | - | -
Tagatose-bisphosphate aldolase | D-Tagatose 1,6-biphosphate ⇌ Dihydroxyacetone phosphate + Glyceraldehyde 3-phosphate | cytosol | 4.1.2.40 | - | -
Glycerol-3-phosphate dehydrogenase (NADP) | Glycerol 3-phosphate + NADP+ ⇌ Dihydroxyacetone phosphate + H+ + NADPH | cytosol | 1.1.1.94 | WP_082685107.1 | -
Rhamnulose-1-phosphate aldolase | L-Rhamnulose 1-phosphate ⇌ Dihydroxyacetone phosphate + L-Lactaldehyde | cytosol | 4.1.2.19 | - | -
Lactaldehyde dehydrogenase | H2O + L-Lactaldehyde + NAD+ → 2 H+ + L-Lactate + NADH | cytosol | 1.2.1.22 | WP_068188396.1 or WP_071885847.1 | -
Lacaldehyde reductase (S-propane-1,2-diol forming) | H+ + L-Lactaldehyde + NADH ⇌ (S)-Propane-1,2-diol + NAD+ | cytosol | 1.1.1.77 | WP_071885847.1 | -
Aldehyde dehydrogenase (propanal, NADP) | H2O + NADP+ + Propanal → 2 H+ + NADPH + Propionate (n-C3:0) | cytosol | - | WP_068188396.1 | -
Acetate-CoA ligase (ADP-forming) | ATP + CoA + Propionate (n-C3:0) → ADP + Phosphate + Propanoyl-CoA | cytosol | 6.2.1.13 | WP_068195206.1 | -
Pyruvate synthase | 2-Oxobutanoate + CoA + Ferredoxin (oxidized form 4:2) ⇌ CO2 + H+ + Propanoyl-CoA + Ferredoxin (reduced form 4:2) | cytosol | - | - | -
4-methyl-2-oxopentaoate dehydrogenase (ferredoxin) | 4-Methyl-2-oxopentanoate + CoA + Ferredoxin (oxidized form 4:2) ⇌ CO2 + H+ + Isovaleryl-CoA + Ferredoxin (reduced form 4:2) | cytosol | - | - | -
3-methyl-2-oxopentanoate dehydrogenase (ferredoxin) | (S)-3-Methyl-2-oxopentanoate + CoA + Ferredoxin (oxidized form 4:2) ⇌ CO2 + H+ + 2-Methylbutanoyl-CoA + Ferredoxin (reduced form 4:2) | cytosol | - | - | -
Aldehyde dehydrogenase (butanal, NAD) | Butanal + H2O + NAD+ → Butyrate (n-C4:0) + 2 H+ + NADH | cytosol | - | WP_071885847.1 | -
Allantoate amidohydrolase | Allantoate + 2 H+ + 2 H2O → CO2 + 2 Ammonium + (-)-Ureidoglycolate | cytosol | 3.5.3.9 | WP_068188162.1 | -
Altronate hydrolase | D-Altronate → 2-Dehydro-3-deoxy-D-gluconate + H2O | cytosol | 4.2.1.7 | WP_068189123.1 | -
2-dehydro-3-deoxygluconokinase | 2-Dehydro-3-deoxy-D-gluconate + ATP → 2-Dehydro-3-deoxy-D-gluconate 6-phosphate + ADP + H+ | cytosol | 2.7.1.45 | WP_068189118.1 | -
L-fucose isomerase | D Arabinose ⇌ D-Ribulose | cytosol | 5.3.1.3 | WP_068198104.1 | -
L-arabinose isomerase | L-Arabinose ⇌ L-Ribulose | cytosol | 5.3.1.4 | WP_068190851.1 | -
L-ribulokinase (L-ribulose) | ATP + L-Ribulose → ADP + H+ + L-Ribulose 5-phosphate | cytosol | 2.7.1.16 | WP_068190847.1 | -
L-ribulose-phosphate 4-epimerase | L-Ribulose 5-phosphate ⇌ D-Xylulose 5-phosphate | cytosol | 5.1.3.4 | WP_068190849.1 | -
6-phospho-beta-glucosidase | H2O + 6pgg c → D-Glucose 6-phosphate + D-Glucose | cytosol | - | WP_068198732.1 | -
Phosphoglucomutase | D-Glucose 1-phosphate ⇌ D-Glucose 6-phosphate | cytosol | 5.4.2.5 | WP_068190002.1 or WP_068196466.1 or WP_082684884.1 | -
Xylose isomerase | D-Glucose ⇌ D-Fructose | cytosol | 5.3.1.5 | WP_068196393.1 | -
Hexokinase (D-fructose:ATP) | ATP + D-Fructose → ADP + D-Fructose 6-phosphate + H+ | cytosol | 2.7.1.4 | WP_068189926.1 | -
Glucosamine-6-phosphate deaminase | D-Glucosamine 6-phosphate + H2O → D-Fructose 6-phosphate + Ammonium | cytosol | 3.5.99.6 | WP_068193272.1 | -
Galactonate dehydratase | D-Galactonate → 2-Dehydro-3-deoxy-D-galactonate + H2O | cytosol | 4.2.1.6 | WP_068188366.1 | -
2-dehydro-3-deoxygalactonokinase | 2-Dehydro-3-deoxy-D-galactonate + ATP → 2-Dehydro-3-deoxy-D-galactonate 6-phosphate + ADP + H+ | cytosol | 2.7.1.58 | WP_068188363.1 | -
A-galactosidase (melibiose) | H2O + Melibiose → D-Galactose + D-Glucose | cytosol | 3.2.1.22 | WP_071885783.1 or WP_082685281.1 or WP_099092926.1 | -
Galactokinase | ATP + D-Galactose ⇌ ADP + Alpha-D-Galactose 1-phosphate + H+ | cytosol | 2.7.1.6 | WP_068197284.1 | -
UDPglucose--hexose-1-phosphate uridylyltransferase | Alpha-D-Galactose 1-phosphate + UDPglucose ⇌ D-Glucose 1-phosphate + UDPgalactose | cytosol | 2.7.7.12 | WP_068197280.1 | -
UDPglucose 4-epimerase | UDPglucose ⇌ UDPgalactose | cytosol | 5.1.3.2 | WP_068189627.1 or WP_068190621.1 or WP_068198580.1 | -
Galactitol-1-phosphate dehydrogenase | Galactitol 1-phosphate + NAD+ ⇌ H+ + NADH + D-Tagatose 6-phosphate | cytosol | 1.1.1.251, 1.1.1. | - | -
Phosphofructokinase | ATP + D-Tagatose 6-phosphate → ADP + H+ + D-Tagatose 1,6-biphosphate | cytosol | 2.7.1.56 | WP_068196384.1 or WP_068197353.1 | -
Glucuronate isomerase (D-glucuronate) | D-Glucuronate ⇌ D-Fructuronate | cytosol | 5.3.1.12 | WP_068189121.1 | -
Mannonate oxidoreductase | D-Mannonate + NAD+ ⇌ D-Fructuronate + H+ + NADH | cytosol | 1.1.1.57 | - | -
Glucuronate isomerase (D-galacturonate) | D-Galacturonate ⇌ D-Tagaturonate | cytosol | 5.3.1.12 | WP_068189121.1 | -
Tagaturonate reductase | D-Altronate + NAD+ ⇌ H+ + NADH + D-Tagaturonate | cytosol | 1.1.1.58 | WP_068189126.1 | -
Hydroxypyruvate reductase (NADH) | H+ + Hydroxypyruvate + NADH → (R)-Glycerate + NAD+ | cytosol | 1.1.1.81 | WP_082685290.1 | -
Ketoinositol reductase | Myo-Inositol + NADP+ ⇌ H+ + NADPH + 2-Inosose | cytosol | - | WP_068192231.1 or WP_071885803.1 | -
B-galactosidase | H2O + Lactose → D-Galactose + D-Glucose | cytosol | 3.2.1.23 | WP_068188300.1 or WP_068191638.1 or WP_068192329.1 or WP_068197290.1 | -
B-galactosidase | H2O + Lactose → D-Galactose + D-Glucose | periplasm | 3.2.1.23 | WP_068191638.1 | -
Lyxose isomerase | L-Lyxose → L-Xylulose | cytosol | 5.3.1.- | - | -
L-xylulokinase | ATP + L-Xylulose → ADP + H+ + L-Xylulose 5-phosphate | cytosol | 2.7.1.53 | WP_068190847.1 or WP_068192245.1 | -
L-xylulose 5-phosphate 3-epimerase | L-Xylulose 5-phosphate → L-Ribulose 5-phosphate | cytosol | 5.1.3.22 | WP_068190849.1 | -
Malate decarboxylating oxidoreductase (decarboxylating) | D-Malate + NAD+ → CO2 + NADH + Pyruvate | cytosol | 1.1.1.83 | WP_068191349.1 | -
Methylmalonyl-CoA mutase | Succinyl-CoA → (S)-Methylmalonyl-CoA | cytosol | - | WP_068192689.1 | -
Methylmalonyl-CoA decarboxylase | H+ + (S)-Methylmalonyl-CoA → CO2 + Propanoyl-CoA | cytosol | 4.1.1.9 | - | -
Methylmalonyl-CoA epimerase | (R)-Methylmalonyl-CoA ⇌ (S)-Methylmalonyl-CoA | cytosol | 5.1.99.1 | WP_068196356.1 | -
Methylmalonyl-CoA mutase | Succinyl-CoA → (R)-Methylmalonyl-CoA | cytosol | 5.4.99.2 | WP_068190356.1 or WP_068192689.1 | -
D-mannonate hydrolyase | D-Mannonate → 2-Dehydro-3-deoxy-D-gluconate + H2O | cytosol | 4.2.1.8 | WP_068197688.1 | -
Phenylacetate-CoA ligase | ATP + CoA + Phenylacetic acid → AMP + Phenylacetyl-CoA + Diphosphate | cytosol | 6.2.1.30 | - | -
Ring 1,2-phenylacetyl-CoA epoxidase (NADPH) | H+ + NADPH + O2 + Phenylacetyl-CoA → H2O + NADP+ + Ring 1,2-epoxyphenylacetyl-CoA | cytosol | - | WP_068196326.1 and WP_068196328.1 and WP_068196333.1 and WP_068198797.1 and WP_071886123.1 | -
Ring 1,2-epoxyphenylacetyl-CoA isomerase (oxepin-CoA forming) | Ring 1,2-epoxyphenylacetyl-CoA ⇌ 2-oxepin-2(3H)-ylideneacetyl-CoA | cytosol | - | WP_068191446.1 | -
Oxepin-CoA hydrolase/ 3-oxo-5,6-dehydrosuberyl-CoA semialdehyde dehydrogenase (NADP+) | 2-oxepin-2(3H)-ylideneacetyl-CoA + 2 H2O + NADP+ → 3-oxo-5,6-dehydrosuberyl-CoA + 2 H+ + NADPH | cytosol | - | WP_068192125.1 | -
3-oxo-5,6-dehydrosuberyl-CoA thiolase | 3-oxo-5,6-dehydrosuberyl-CoA + CoA → 2,3-dehydroadipyl-CoA + Acetyl-CoA | cytosol | 2.3.1.223 | - | -
2,3-dehydroadipyl-CoA hydratase | 2,3-dehydroadipyl-CoA + H2O ⇌ (3S)-3-Hydroxyadipyl-CoA | cytosol | 4.2.1.17 | - | -
3-hydroxyadipyl-CoA dehydrogenase (NAD+) | (3S)-3-Hydroxyadipyl-CoA + NAD+ ⇌ H+ + NADH + 3-Oxoadipyl-CoA | cytosol | 1.1.1.35 | WP_068190312.1 or WP_068191543.1 | -
Phosphoglycolate phosphatase | 2-Phosphoglycolate + H2O → Glycolate + Phosphate | cytosol | 3.1.3.18 | WP_068189870.1 | -
Glycolate oxidase | Glycolate + Ubiquinone-8 → Glyoxylate + Ubiquinol-8 | cytosol | - | WP_068196904.1 | -
Glycolate oxidase | Glycolate + Menaquinone 8 → Glyoxylate + Menaquinol 8 | cytosol | - | WP_068196904.1 | -
Glycolate oxidase | 2-Demethylmenaquinone 8 + Glycolate → 2-Demethylmenaquinol 8 + Glyoxylate | cytosol | - | WP_068196904.1 | -
Phosphomannomutase | D-Mannose 1-phosphate ⇌ D-Mannose 6-phosphate | cytosol | 5.4.2.8 | WP_068193801.1 or WP_068198102.1 | -
Phosphopentomutase 2 (deoxyribose) | 2-Deoxy-D-ribose 1-phosphate ⇌ 2-Deoxy-D-ribose 5-phosphate | cytosol | 5.4.2.7 | - | -
Deoxyribose-phosphate aldolase | 2-Deoxy-D-ribose 5-phosphate → Acetaldehyde + Glyceraldehyde 3-phosphate | cytosol | 4.1.2.4 | WP_068191806.1 | -
Aldehyde dehydrogenase (acetaldehyde, NAD) | Acetaldehyde + H2O + NAD+ → Acetate + 2 H+ + NADH | cytosol | 1.2.1.5 | WP_068188396.1 or WP_068191819.1 or WP_068198250.1 or WP_068198729.1 or WP_071885847.1 | -
Aldehyde dehydrogenase (acetaldehyde, NADP) | Acetaldehyde + H2O + NADP+ → Acetate + 2 H+ + NADPH | cytosol | 1.2.1.5 | WP_068188396.1 | -
L-rhamnose isomerase | L-Rhamnose ⇌ L-Rhamnulose | cytosol | 5.3.1.14 | WP_068192246.1 | -
Rhamnulokinase | ATP + L-Rhamnulose → ADP + H+ + L-Rhamnulose 1-phosphate | cytosol | 2.7.1.5 | - | -
Sucrose hydrolyzing enzyme | H2O + Sucrose → D-Fructose + D-Glucose | cytosol | 3.2.1.48 | WP_082684894.1 | -
Trehalose-6-phosphate hydrolase | H2O + Alpha,alpha'-Trehalose 6-phosphate → D-Glucose 6-phosphate + D-Glucose | cytosol | 3.2.1.93 | WP_068193096.1 or WP_068197742.1 or WP_082684894.1 | -
Alpha,alpha-trehalase (periplasm) | H2O + Trehalose → 2 D-Glucose | periplasm | 3.2.1.28 | WP_068190170.1 or WP_068193284.1 | -
Xylose isomerase | D-Xylose ⇌ D-Xylulose | cytosol | 5.3.1.5 | WP_068196393.1 | -
Xylulokinase | ATP + D-Xylulose → ADP + H+ + D-Xylulose 5-phosphate | cytosol | 2.7.1.17 | WP_068190847.1 or WP_068196395.1 | -
Amylomaltase (maltotriose) | Maltose + Maltotriose → D-Glucose + Maltotetraose | cytosol | 2.4.1.25 | WP_082684968.1 | -
Amylomaltase (maltotetraose) | Maltose + Maltotetraose → D-Glucose + Maltopentaose | cytosol | 2.4.1.25 | WP_082684968.1 | -
Amylomaltase (maltopentaose) | Maltose + Maltopentaose → D-Glucose + Maltohexaose | cytosol | 2.4.1.25 | WP_082684968.1 | -
Amylomaltase (maltohexaose) | Maltose + Maltohexaose → D-Glucose + Maltoheptaose | cytosol | 2.4.1.25 | WP_082684968.1 | -
Maltodextrin glucosidase (maltoheptaose) | H2O + Maltoheptaose → D-Glucose + Maltohexaose | cytosol | 3.2.1.20 | WP_068193141.1 or WP_071885783.1 or WP_082684894.1 or WP_082685281.1 | -
Maltodextrin glucosidase (maltohexaose) | H2O + Maltohexaose → D-Glucose + Maltopentaose | cytosol | 3.2.1.20 | WP_068193141.1 or WP_071885783.1 or WP_082684894.1 or WP_082685281.1 | -
Maltodextrin glucosidase (maltopentaose) | H2O + Maltopentaose → D-Glucose + Maltotetraose | cytosol | 3.2.1.74 | WP_068193141.1 or WP_071885783.1 or WP_082684894.1 or WP_082685281.1 | -
Maltodextrin glucosidase (maltotetraose) | H2O + Maltotetraose → D-Glucose + Maltotriose | cytosol | - | WP_068193141.1 or WP_071885783.1 or WP_082684894.1 or WP_082685281.1 | -
Maltodextrin glucosidase (maltotriose) | H2O + Maltotriose → D-Glucose + Maltose | cytosol | 3.2.1.20 | WP_068193141.1 or WP_071885783.1 or WP_082684894.1 or WP_082685281.1 | -
Maltose trehalose isomerase | Trehalose ⇌ Maltose | cytosol | 5.4.99.16 | WP_082684994.1 | -
Maltooligosyltrehalose synthase (maltotetraose) | Maltotetraose → Maltosyltrehalose | cytosol | - | - | -
Maltooligosyltrehalose trehalohydrolase (maltosyltrehalose) | H2O + Maltosyltrehalose → Maltose + Trehalose | cytosol | - | WP_068193454.1 | -
Alpha,alpha-trehalase | H2O + Trehalose → 2 D-Glucose | cytosol | 3.2.1.28 | WP_068190170.1 or WP_068193284.1 | -
Maltooligosyltrehalose synthase (maltopentaose) | Maltopentaose → Maltotriosyltrehalose | cytosol | - | - | -
Maltooligosyltrehalose trehalohydrolase (maltotriosyltrehalose) | H2O + Maltotriosyltrehalose → Maltotriose + Trehalose | cytosol | - | WP_068193454.1 | -
Maltooligosyltrehalose synthase (maltohexaose) | Maltohexaose → Maltotetraosyltrehalose | cytosol | - | - | -
Maltooligosyltrehalose trehalohydrolase (maltotetraosyltrehalose) | H2O + Maltotetraosyltrehalose → Maltotetraose + Trehalose | cytosol | - | WP_068193454.1 | -
Maltooligosyltrehalose synthase (maltoheptaose) | Maltoheptaose → Maltopentaosyltrehalose | cytosol | - | - | -
Maltooligosyltrehalose trehalohydrolase (maltopentaosyltrehalose) | H2O + Maltopentaosyltrehalose → Maltopentaose + Trehalose | cytosol | - | WP_068193454.1 | -

Genes: WP_068197424.1, WP_068189747.1, WP_068195206.1, WP_068189269.1, WP_068188396.1, WP_068191819.1, WP_068198250.1, WP_068198729.1, WP_071885847.1, WP_068188162.1, WP_068189123.1, WP_082684968.1, WP_068198104.1, WP_068190851.1, WP_068198732.1, WP_068188363.1, WP_068189118.1, WP_068191806.1, WP_082685107.1, WP_068193272.1, WP_068188366.1, WP_068197284.1, WP_071885783.1, WP_082685281.1, WP_099092926.1, WP_068196904.1, WP_068189121.1, WP_068190312.1, WP_068191543.1, WP_068189926.1, WP_082685290.1, WP_068192231.1, WP_071885803.1, WP_068188300.1, WP_068191638.1, WP_068192329.1, WP_068197290.1, WP_068191349.1, WP_068193141.1, WP_082684894.1, WP_068196356.1, WP_068192689.1, WP_068190356.1, WP_068197688.1, WP_068193454.1, WP_082684994.1, WP_068192125.1, WP_068196326.1, WP_068196328.1, WP_068196333.1, WP_068198797.1, WP_071886123.1, WP_068196384.1, WP_068197353.1, WP_068189870.1, WP_068190002.1, WP_068196466.1, WP_082684884.1, WP_068193801.1, WP_068198102.1, WP_068190847.1, WP_068190849.1, WP_068191446.1, WP_068192246.1, WP_068189126.1, WP_068193096.1, WP_068197742.1, WP_068190170.1, WP_068193284.1, WP_068189627.1, WP_068190621.1, WP_068198580.1, WP_068197280.1, WP_068196393.1, WP_068196395.1, WP_068192245.1